Protein neddylation in Sparassis crispa

Class: Protein modification. Proteins placed by automatic annotation (unreviewed entries).

Other members. Genes: SCP_0605210 (A0A401GQQ4)
